Methylglyoxal Metabolism in Leptotrichia trevisanii DSM 22070
Subsystem of EMBL GEMs Leptotrichia trevisanii DSM 22070, a genome-scale metabolic model of Leptotrichia trevisanii DSM 22070. It holds 6 reactions and 3 genes.
The model file names no subsystems; reactions are grouped by the subsystem or pathway that their identifiers have in BiGG, VMH, KEGG or MetaCyc, so a group may be only a fragment of its pathway.

- H2O + (R)-S-Lactoylglutathione -> Reduced glutathione + H+ + D-Lactate in the cytosol. Hydroxyacylglutathione hydrolase (EC 3.1.2.6), encoded by WP_026749557.1.
- Dihydroxyacetone phosphate -> Methylglyoxal + Phosphate in the cytosol. Methylglyoxal synthase (EC 4.2.3.3), spontaneous (no gene).
- H+ + Methylglyoxal + NADPH -> Acetol + NADP+ in the cytosol. Aldose reductase (methylglyoxal) (EC 1.1.1.-), no gene assigned.
- H+ + Methylglyoxal + NADH -> D-Lactaldehyde + NAD+ in the cytosol. D-Lactaldehyde:NAD+ 1-oxidoreductase (EC 1.1.1.79), encoded by WP_026748517.1.
- H+ + D-Lactaldehyde + NADH <-> (R)-Propane-1,2-diol + NAD+ in the cytosol. Lacaldehyde reductase (R-propane-1,2-diol forming) (EC 1.1.1.77), encoded by WP_026748241.1.
- H+ + Methylglyoxal + NADPH -> L-Lactaldehyde + NADP+ in the cytosol. L-Lactaldehyde:NADP+ 1-oxidoreductase (EC 1.2.1.49), no gene assigned.